Protein modification > phosphorylation > TKL protein kinase superfamily > protein kinase (PERK)
Arabidopsis thaliana, MapMan bin assignment (PLAZA 5.0)

Identifier: 18.4.1.22
Parent bin: Protein modification > phosphorylation > TKL protein kinase superfamily

Genes assigned to this bin (14):
- AT1G70450 (Protein kinase superfamily protein)
- PERK1 (proline extensin-like receptor kinase 1)
- PERK10 (proline-rich extensin-like receptor kinase 10)
- PERK11 (Protein kinase superfamily protein)
- PERK12 (Protein kinase superfamily protein)
- PERK13 (root hair specific 10)
- PERK14 (Protein kinase superfamily protein)
- PERK3 (Protein kinase superfamily protein)
- PERK4 (roline-rich extensin-like receptor kinase 4)
- PERK5 (Protein kinase superfamily protein)
- PERK6 (Protein kinase superfamily protein)
- PERK7 (Protein kinase superfamily protein)
- PERK8 (Protein kinase superfamily protein)
- PERK9 (Protein kinase superfamily protein)
